Mycolic acid biosynthesis - Liquorilactobacillus hordei
KEGG pathway lhw00074
Organism: Liquorilactobacillus hordei (Prokaryotes > Bacteria > Bacilli > Liquorilactobacillus)
The steps and any description are KEGG's general ones. This genome's genes are matched to them by orthology.
Class: Metabolism > Lipid metabolism

Mycolic acids are alpha-alkyl, beta-hydroxy long-chain fatty acids, which are essential components of the cell walls of mycobacteria and related bacteria such as Nocardia and Rhodococcus. The structures of mycolic acids are composed of a meromycolic chain and an alpha-branch. Functional groups and carbon chain lengths vary depending on the genus, species and strain levels of bacteria. Corynebacteria also synthesize mycolic acids, called corynomycolic acids, which are shorter and less modified than mycobacterial mycolic acids. In mycobacteria, the biosynthetic pathway starts with de novo synthesis and elongation of fatty acids by FAS I and FAS II, respectively. FAS II products undergo further elongation, desaturation and modification to produce meromycolic acids, while carboxylation of very-long-chain acyl-CoA further elongated by FAS I yields carboxyacyl-CoA (alpha-branch). Mycolic beta-ketoester formed by condensation of the activated meromycolic chain and the carboxylated acyl chain, upon reduction, leads to the mature mycolate, TMM (trehalose monomycolate). Mycolyltransferase (Ag85) then catalyzes the transfer of a mycolate from TMM to the cell wall arabinogalactan and to other TMMs to form mAGP and TDM (trehalose dimycolate), respectively.

## Reactions
- Malonyl-CoA + Acyl-carrier protein => Malonyl-[acyl-carrier protein]. Malonyl-CoA + Acyl-carrier protein <=> CoA + Malonyl-[acyl-carrier protein] (R01626, EC 2.3.1.39). Catalysed by [acyl-carrier-protein] S-malonyltransferase: BSQ49_03605.
- Apo-[acyl-carrier protein] => Acyl-carrier protein. CoA + Apo-[acyl-carrier protein] <=> Adenosine 3',5'-bisphosphate + Acyl-carrier protein (R01625, EC 2.7.8.7). Catalysed by holo-[acyl-carrier protein] synthase: BSQ49_02540.

## Other genes on the map
- BSQ49_03600: acyl carrier protein [K02078]
- BSQ49_07595: acyl carrier protein [K02078]
